Organism: Solanum lycopersicum
Source: MapMan bin assignment (PLAZA 5.0)

Genes assigned to this bin (1):
- LOC101260719 (PH, RCC1 and FYVE domains-containing protein 1)

MapMan bin: External stimuli response > gravity > sensing and signalling > regulatory protein factor (RLD)
Identifier: 26.3.1.3
Parent bin: External stimuli response > gravity > sensing and signalling
